Organism: Pseudocercospora eumusae. Proteins placed by automatic annotation (unreviewed entries).

Other members. Genes: AC578_6193 (A0A139HA13)

Pathway: selenocysteinyl-tRNA(Sec) biosynthesis (aminoacyl-trna biosynthesis) in Pseudocercospora eumusae.
